L-methionine biosynthesis via de novo pathway in Erwinia tasmaniensis Et1/99

Class: Amino-acid biosynthesis. Proteins placed by automatic annotation (unreviewed entries).

Sub-pathway: L-homoserine from L-aspartate
Step 1 of 3: aspartate kinase (EC 2.7.2.4). Genes: lysC (ETA_31120, B2VKB2)
  L-aspartate + ATP = 4-phospho-L-aspartate + ADP [RHEA:23776]
Step 1 of 3: aspartate kinase (EC 2.7.2.4); homoserine dehydrogenase (EC 1.1.1.3). Genes: thrA (ETA_06980, B2VH19), metL (ETA_01280, B2VI94)
  L-aspartate + ATP = 4-phospho-L-aspartate + ADP [RHEA:23776]
  L-homoserine + NAD(+) = L-aspartate 4-semialdehyde + NADH + H(+) [RHEA:15757]
  L-homoserine + NADP(+) = L-aspartate 4-semialdehyde + NADPH + H(+) [RHEA:15761]
Step 2 of 3: aspartate-semialdehyde dehydrogenase (EC 1.2.1.11). Genes: asd (ETA_32500, B2VJR9)
  L-aspartate 4-semialdehyde + phosphate + NADP(+) = 4-phospho-L-aspartate + NADPH + H(+) [RHEA:24284]
